Lipoprotein biosynthesis (N-acyl transfer) in Streptomyces lunaelactis

Class: Protein modification. Proteins placed by automatic annotation (unreviewed entries).

Member: apolipoprotein N-acyltransferase (EC 2.3.1.269). Genes: lnt (SLUN_04920, A0A2R4SXN0), lnt (SLUN_05915, A0A2R4SY59)
  N-terminal S-1,2-diacyl-sn-glyceryl-L-cysteinyl-[lipoprotein] + a glycerophospholipid = N-acyl-S-1,2-diacyl-sn-glyceryl-L-cysteinyl-[lipoprotein] + a 2-acyl-sn-glycero-3-phospholipid + H(+) [RHEA:48228]
